A KEGG organism pathway
Organism: Photobacterium piscicola (Prokaryotes > Bacteria > other Gammaproteobacteria > Photobacterium)
Derived from the reference map by orthology, which does not show that the pathway is active here.
Only part of this genome's gene assignments is listed here.

[Reactions]
* O-1-Alk-1-enyl-2-acyl-sn-glycero-3-phosphoethanolamine => 1-(1-Alkenyl)-sn-glycero-3-phosphoethanolamine. O-1-Alk-1-enyl-2-acyl-sn-glycero-3-phosphoethanolamine + H2O <=> 1-(1-Alkenyl)-sn-glycero-3-phosphoethanolamine + Carboxylate (R07379, EC 3.1.1.4). Catalysed by phospholipase A1/A2: ACJZU6_15240.
* 1-Radyl-2-acyl-sn-glycero-3-phosphocholine => 1-Organyl-2-lyso-sn-glycero-3-phosphocholine. 1-Radyl-2-acyl-sn-glycero-3-phosphocholine + H2O <=> 1-Organyl-2-lyso-sn-glycero-3-phosphocholine + Carboxylate (R07387, EC 3.1.1.4). Catalysed by phospholipase A1/A2: ACJZU6_15240.

The pathway described above: Ether lipid metabolism - Photobacterium piscicola
KEGG pathway ppil00565
Class: Metabolism > Lipid metabolism
